Organism: Lupinus albus
Source: MapMan bin assignment (PLAZA 5.0)

Genes assigned to this bin (1):
- Lalb_Chr19g0128951

MapMan bin: Nucleotide metabolism > purines > catabolism > urate oxidase (UOX)
Identifier: 6.1.5.5
Parent bin: Nucleotide metabolism > purines > catabolism
